# Protein homeostasis > ubiquitin-proteasome system > 26S proteasome > 20S core particle > alpha-type components > component alpha type-1

Organism: Cenchrus purpureus
Source: MapMan bin assignment (PLAZA 5.0)

Genes assigned to this bin (1):
- GWHGAORA026456

Identifier: 19.2.5.1.1.1
Parent bin: Protein homeostasis > ubiquitin-proteasome system > 26S proteasome > 20S core particle > alpha-type components
